Fars2
Organism: Rattus norvegicus (translated from human by orthology)
Evidence: text mining, prediction, high-throughput screens or automatic expansion of pathway diagrams; not curated as such by hand
Identifier: Q6AYQ3
Protein name: Phenylalanine--tRNA ligase, mitochondrial

Text-mined or predicted regulation:
- Runx1 regulates transcription of Fars2 [PAZAR, DoRothEA confidence D; PMID 20019798]
- Transcription factors without a cited paper, each regulates transcription of Fars2: A0A8I5ZMQ8, Egr1, Ets1, Fos, Foxa1, Gata2, Gata3, Hnf4a, Mitf, Prdm14, Spi1, Tfap2c, Zfp263 [PAZAR, DoRothEA confidence D]